Molybdopterin biosynthesis in Drosophila willistoni

Class: Cofactor biosynthesis. Proteins placed by automatic annotation (unreviewed entries).

Member: molybdopterin molybdotransferase (EC 2.10.1.1); molybdopterin adenylyltransferase (EC 2.7.7.75). Genes: Dwil\GK25000 (Dwil_GK25000, B4NCY1)
  adenylyl-molybdopterin + molybdate = Mo-molybdopterin + AMP + H(+) [RHEA:35047]
  molybdopterin + ATP + H(+) = adenylyl-molybdopterin + diphosphate [RHEA:31331]
Member: cyclic pyranopterin monophosphate synthase (EC 4.6.1.17); GTP 3',8-cyclase (EC 4.1.99.22). Genes: Dwil\GK11297 (Dwil_GK11297, B4N434)
  (8S)-3',8-cyclo-7,8-dihydroguanosine 5'-triphosphate = cyclic pyranopterin phosphate + diphosphate [RHEA:49580]
  GTP + AH2 + S-adenosyl-L-methionine = (8S)-3',8-cyclo-7,8-dihydroguanosine 5'-triphosphate + 5'-deoxyadenosine + L-methionine + A + H(+) [RHEA:49576]
Other members. Genes: Dwil\GK28256 (Dwil_GK28256, A0A0Q9WUW2)
